Organism: Kingdonia uniflora. Proteins placed by automatic annotation (unreviewed entries).

Other members. Genes: GIB67_015538 (A0A7J7LA96), GIB67_042237 (A0A7J7LE78), GIB67_011519 (A0A7J7NMC0)

Pathway: protein neddylation (protein modification) in Kingdonia uniflora.
